RNA processing > RNA 3'-end processing > mRNA polyadenylation
Magnolia biondii, MapMan bin assignment (PLAZA 5.0)

Identifier: 16.3.1
Parent bin: RNA processing > RNA 3'-end processing
Child terms with annotated genes: RNA processing > RNA 3'-end processing > mRNA polyadenylation > poly(A) RNA polymerase activity (9); RNA processing > RNA 3'-end processing > mRNA polyadenylation > Cleavage and Polyadenylation Specificity Factor (CPSF) complex (21); RNA processing > RNA 3'-end processing > mRNA polyadenylation > Cleavage Stimulatory Factor (CstF) complex (3); RNA processing > RNA 3'-end processing > mRNA polyadenylation > Cleavage Factor I (CF-Im) complex (3); RNA processing > RNA 3'-end processing > mRNA polyadenylation > Cleavage Factor II (CF-IIm) complex (2)

RNA processing > RNA 3'-end processing > mRNA polyadenylation > poly(A) RNA polymerase activity (9):
MBI01_g10121_MAGBIO MBI04_g13861_MAGBIO MBI04_g22937_MAGBIO MBI10_g36209_MAGBIO MBI10_g36213_MAGBIO MBI14_g39541_MAGBIO MBI18_g35134_MAGBIO MBI18_g35716_MAGBIO MBI19_g03269_MAGBIO

RNA processing > RNA 3'-end processing > mRNA polyadenylation > Cleavage and Polyadenylation Specificity Factor (CPSF) complex (21):
MBI05_g33897_MAGBIO MBI13_g05164_MAGBIO MBI18_g10583_MAGBIO MBI05_g42865_MAGBIO MBI17_g10951_MAGBIO MBI04_g30789_MAGBIO MBI04_g32240_MAGBIO MBI11_g31274_MAGBIO MBI19_g08381_MAGBIO MBI17_g45323_MAGBIO MBI18_g10804_MAGBIO MBI14_g09758_MAGBIO MBI15_g10629_MAGBIO MBI05_g04442_MAGBIO MBI19_g34072_MAGBIO MBI17_g39903_MAGBIO MBI11_g07615_MAGBIO MBI05_g04451_MAGBIO MBI04_g30788_MAGBIO MBI05_g37894_MAGBIO MBI02_g23406_MAGBIO

RNA processing > RNA 3'-end processing > mRNA polyadenylation > Cleavage Stimulatory Factor (CstF) complex (3):
MBI02_g11379_MAGBIO MBI17_g21480_MAGBIO MBI19_g06604_MAGBIO

RNA processing > RNA 3'-end processing > mRNA polyadenylation > Cleavage Factor I (CF-Im) complex (3):
MBI11_g07531_MAGBIO, MBI15_g31906_MAGBIO, MBI17_g35774_MAGBIO

RNA processing > RNA 3'-end processing > mRNA polyadenylation > Cleavage Factor II (CF-IIm) complex (2):
MBI01_g04631_MAGBIO, MBI02_g15270_MAGBIO
